Organism: Brassica napus
Source: MapMan bin assignment (PLAZA 5.0)

Genes assigned to this bin (2):
- C05p49550
- A05p32840

MapMan bin: Lipid metabolism > lipid degradation > phospholipase activities > phospholipase D activities > phospholipase D (PLD-zeta)
Identifier: 5.7.2.4.5
Parent bin: Lipid metabolism > lipid degradation > phospholipase activities > phospholipase D activities
